Organism: Methanosalsum zhilinae DSM 4017, genome GCF_000217995.1 (Euryarchaeota); 2 of 6 orthologous groups of one pathway present.

- PpsA, Phosphoenolpyruvate synthase/pyruvate phosphate dikinase (COG0574; EC 2.7.9.1;EC 2.7.9.2): MZHIL_RS01810 (WP_013897666.1, 896 aa), MZHIL_RS05020 (WP_013898285.1, 803 aa), MZHIL_RS05885 (WP_013898452.1, 889 aa)
- SuhB, Archaeal fructose-1,6-bisphosphatase (COG0483; EC 3.1.3.11): MZHIL_RS05810 (WP_013898437.1, 267 aa)
Not found in this genome: PckA (COG1866), PckG (COG1274), Fbp (COG0158), FbpC (COG3855)

Pathway or system: Gluconeogenesis.
